# Photosynthesis > photophosphorylation > photosystem II > assembly and maintenance > LTO1 protein

Organism: Galdieria sulphuraria
Source: MapMan bin assignment (Mercator4 X4, Ensembl Plants 39)

Genes assigned to this bin (1):
- Gasu_60810 (uncharacterized protein)

Identifier: 1.1.1.3.24
Parent bin: Photosynthesis > photophosphorylation > photosystem II > assembly and maintenance
